Biotin metabolism - Epilithonimonas zeae
KEGG pathway eze00780
Organism: Epilithonimonas zeae (Prokaryotes > Bacteria > Bacteroidota > Epilithonimonas)
Projected from a reference pathway through KEGG orthologs, so not all of it need apply to this organism.
Class: Metabolism > Metabolism of cofactors and vitamins

[Pimeloyl-ACP biosynthesis, BioC-BioH pathway, malonyl-ACP => pimeloyl-ACP (module M00572, partly present)]
(1) Malonyl-[acyl-carrier protein] => Malonyl-[acp] methyl ester. Reaction R09543. No gene is listed for this step.
(2) Malonyl-[acp] methyl ester => 3-Ketoglutaryl-[acp] methyl ester. Malonyl-[acp] methyl ester + Malonyl-[acyl-carrier protein] <=> 3-Ketoglutaryl-[acp] methyl ester + CO2 + Acyl-carrier protein (R10115, EC 2.3.1.179, 2.3.1.41). Catalysed by 3-oxoacyl-[acyl-carrier-protein] synthase I: KI430_11440; 3-oxoacyl-[acyl-carrier-protein] synthase II: fabF (KI430_08790), fabF (KI430_09350), KI430_11380.
(3) 3-Ketoglutaryl-[acp] methyl ester => 3-Hydroxyglutaryl-[acp] methyl ester. 3-Ketoglutaryl-[acp] methyl ester + NADPH + H+ <=> 3-Hydroxyglutaryl-[acp] methyl ester + NADP+ (R10116, EC 1.1.1.100). Catalysed by 3-oxoacyl-[acyl-carrier protein] reductase: KI430_10850, fabG (KI430_11445), fabG (KI430_12875).
(4) 3-Hydroxyglutaryl-[acp] methyl ester => Enoylglutaryl-[acp] methyl ester. 3-Hydroxyglutaryl-[acp] methyl ester <=> Enoylglutaryl-[acp] methyl ester + H2O (R10117, EC 4.2.1.59). Catalysed by 3-hydroxyacyl-[acyl-carrier-protein] dehydratase: KI430_11405.
(5) Enoylglutaryl-[acp] methyl ester => Glutaryl-[acp] methyl ester. Enoylglutaryl-[acp] methyl ester + NADPH + H+ <=> Glutaryl-[acp] methyl ester + NADP+ (R10118, EC 1.3.1.10). Catalysed by enoyl-[acyl-carrier protein] reductase I: KI430_16990.
(6) Glutaryl-[acp] methyl ester => 3-Ketopimeloyl-[acp] methyl ester. Glutaryl-[acp] methyl ester + Malonyl-[acyl-carrier protein] <=> 3-Ketopimeloyl-[acp] methyl ester + CO2 + Acyl-carrier protein (R10119, EC 2.3.1.179, 2.3.1.41). Catalysed by 3-oxoacyl-[acyl-carrier-protein] synthase I: KI430_11440; 3-oxoacyl-[acyl-carrier-protein] synthase II: fabF, KI430_11380.
(7) 3-Ketopimeloyl-[acp] methyl ester => 3-Hydroxypimeloyl-[acp] methyl ester. 3-Ketopimeloyl-[acp] methyl ester + NADPH + H+ <=> 3-Hydroxypimeloyl-[acp] methyl ester + NADP+ (R10120, EC 1.1.1.100). Catalysed by 3-oxoacyl-[acyl-carrier protein] reductase: KI430_10850, fabG.
(8) 3-Hydroxypimeloyl-[acp] methyl ester => Enoylpimeloyl-[acp] methyl ester. 3-Hydroxypimeloyl-[acp] methyl ester <=> Enoylpimeloyl-[acp] methyl ester + H2O (R10121, EC 4.2.1.59). Catalysed by 3-hydroxyacyl-[acyl-carrier-protein] dehydratase: KI430_11405.
(9) Enoylpimeloyl-[acp] methyl ester => Pimeloyl-[acyl-carrier protein] methyl ester. Enoylpimeloyl-[acp] methyl ester + NADPH + H+ <=> Pimeloyl-[acyl-carrier protein] methyl ester + NADP+ (R10122, EC 1.3.1.10). Catalysed by enoyl-[acyl-carrier protein] reductase I: KI430_16990.
(10) Pimeloyl-[acyl-carrier protein] methyl ester => Pimeloyl-[acyl-carrier protein]. Reaction R09725. No gene is listed for this step.

[Further reactions]
* Biotin => Biotinyl-5'-AMP. ATP + Biotin <=> Diphosphate + Biotinyl-5'-AMP (R01074, EC 6.3.4.15). Catalysed by BirA family transcriptional regulator, biotin operon repressor / biotin---[acetyl-CoA-carboxylase] ligase: KI430_12480.
* Biotinyl-5'-AMP => Holo-[carboxylase]. Biotinyl-5'-AMP + Apo-[carboxylase] <=> AMP + Holo-[carboxylase] (R05145, EC 6.3.4.15). Catalysed by BirA family transcriptional regulator, biotin operon repressor / biotin---[acetyl-CoA-carboxylase] ligase: KI430_12480.
